Target: Fus
Organism: Mus musculus (translated from human by orthology)
Identifier: P56959
Protein name: RNA-binding protein FUS

Regulation collected from pathway and interaction resources:
- Prkdc (DNA-dependent protein kinase catalytic subunit) acts on Fus [PhosphoSite, iPTMnet; PMID 18620545, 22579282, 23833192, 28790177, 28942918, 29610493, 29897835, 31805282]
- Prmt1 (Protein arginine N-methyltransferase 1) inhibits Fus [BioGRID, HINT, HPRD, IntAct, Lit-BM-17, SIGNOR, SPIKE; PMID 25810899, 11850402, 12183049, 23152885, 16169070, 25192599, 30354839, 16713569]
- Tnpo1 (Transportin-1) activates Fus [DIP, HINT, SIGNOR; PMID 22778397, 29677513, 33580145, 35271311, 23056579]
- Safb activates Fus [HINT, IntAct, SIGNOR; PMID 27731383, 35271311]
- Sf1 (Splicing factor 1) inhibits Fus [HPRD, SIGNOR, SPIKE; PMID 9660765, 16713569]
- Atf4 (Cyclic AMP-dependent transcription factor ATF-4) activates Fus [SPIKE; PMID 18471544]
- Atm (Serine-protein kinase ATM) acts on Fus [PhosphoSite, REACH, iPTMnet; PMID 27693252]
- Egfr (Epidermal growth factor receptor) activates Fus [SIGNOR; PMID 32678881]
- Fyn (Tyrosine-protein kinase Fyn) acts on Fus [PhosphoSite, iPTMnet; PMID 26403203]
- Prkcb (Protein kinase C beta type) acts on Fus [PhosphoPoint, PhosphoSite, iPTMnet, phosphoELM; PMID 10913197]
- Signalling regulators without a cited paper, each acts on Fus: Src [PhosphoSite, iPTMnet]
- Gtf3a (Transcription factor IIIA) induces transcription of Fus [TRRUST, DoRothEA confidence D; PMID 12364590]
- Tbp (TATA-box-binding protein) represses transcription of Fus [ARACNe-GTEx, ENCODE-proximal, TRRUST, DoRothEA confidence A; PMID 19841068]
- Tp53 (Cellular tumor antigen p53) induces transcription of Fus [TRRUST, DoRothEA confidence D; PMID 12364590]
- Phosphorylation at Tyr6 by Egfr [PhosphoSite]
- Phosphorylation at Thr7 by Prkdc [PhosphoSite]
- Phosphorylation at Thr11 by Prkdc [PhosphoSite]
- Phosphorylation at Thr19 by Prkdc [PhosphoSite]
- Phosphorylation at Ser26 by Prkdc [PhosphoSite]
- Phosphorylation at Ser30 by Prkdc [PhosphoSite]
- Phosphorylation at Ser44 by Atm [PhosphoSite, REACH; PMID 27693252]; Prkdc [PhosphoSite]
- Phosphorylation at Ser54 by Prkdc [PhosphoSite]
- Phosphorylation at Thr69 by Prkdc [PhosphoSite]
- Phosphorylation at Ser84 by Prkdc [PhosphoSite]
- Phosphorylation at Ser87 by Prkdc [PhosphoSite]
- Phosphorylation at Ser113 by Prkdc [PhosphoSite]
- Phosphorylation at Ser117 by Prkdc [PhosphoSite]
- Phosphorylation at Ser143 by Prkdc [PhosphoSite]
- Phosphorylation at Tyr297 by Egfr [PhosphoSite]
- Binding partners, no direction known: Bcar3 [HINT, IntAct, SPIKE; PMID 17353931, 32814053, 17145710]; Ctnnb1 [InnateDB, Lit-BM-17; PMID 16230076]; Eif1b [HINT, IntAct, SPIKE; PMID 17353931, 32814053, 17145710]; Ewsr1 [HINT, Lit-BM-17; PMID 23975937, 21988832, 24999758]; Fus [HINT, HPRD, IntAct; PMID 18509338, 23975937, 28942918, 29439243, 29610493, 33184287, 9774382]; Ilf3 [HINT, HPRD, Lit-BM-17, SPIKE; PMID 11438536, 27460707, 35271311, 16713569]; Myo6 [SPIKE; PMID 19558455]; Ptbp1 [HPRD, SPIKE; PMID 12581738, 16713569]; Raly [HINT, IntAct; PMID 30354839, 35271311]; Rbmx [HINT, IntAct; PMID 27460707, 35271311, 21988832]; Rela [HPRD, SPIKE; PMID 11278855, 16713569]; Rxra [HINT, HPRD, SPIKE; PMID 9440806, 16713569]; Rybp [HINT, IntAct; PMID 34316702, 32814053]; Sfpq [HINT, HPRD, SPIKE; PMID 15975576, 35271311]; Spi1 [HPRD, SPIKE; PMID 9478924, 16713569]; Srsf10 [HINT, HPRD, Lit-BM-17, SPIKE; PMID 10779324, 9774382, 16713569]; Srsf2 [HPRD, SPIKE; PMID 9774382, 16713569]; Srsf4 [HPRD, SPIKE; PMID 12581738, 16713569]; Taf15 [HINT, IntAct, Lit-BM-17; PMID 23975937, 27460707, 35271311, 21988832]; Tardbp [BioGRID, HINT, IntAct; PMID 26334913, 20720006, 27615052, 35271311, 32814053]; Thra [HPRD, SPIKE; PMID 9440806, 16713569]; Wbp4 [DOMINO, SPIKE; PMID 16055720]; Ybx1 [BioGRID, HPRD, SPIKE; PMID 12168660, 16713569]; Zmym2 [HPRD, SPIKE; PMID 15975576]